Tetrahydrofolate biosynthesis I

Organism: Theobroma cacao
Source: Plant Reactome R-TCA-1119265; GO: tetrahydrofolate biosynthetic process (GO:0046654)

Inferred computationally, by protein orthology, from the curated rice pathway; names of forms and residue numbers follow that pathway's proteins.

Part of: Cofactor biosyntheses

Steps, following the curated links (steps without a link are placed after those that make their inputs):

Step 1: dihydroneopterin aldolase
Inputs: dihydroneopterin
Outputs: glycolaldehyde + 6-hydroxymethyl-dihydropterin
Compartment: cytosol
Enzyme or catalyst: TCM_023087, dihydroneopterin aldolase activity (EC 4.1.2.25)
Where:
  dihydroneopterin = 7,8-dihydroneopterin
Leads to: step 2

Step 2: 2-amino-4-hydroxy-6-hydroxymethyldihydropteridine pyrophosphokinase
Inputs: 6-hydroxymethyl-dihydropterin + ATP
Outputs: 2-amino-4-hydroxy-6-hydroxymethyl-7,8-dihydropteridine diphosphate + AMP
Compartment: cytosol
Enzyme or catalyst: Homologues of folic acid synthesis protein (LOC_OS07G42632.1), 2-amino-4-hydroxy-6-hydroxymethyldihydropteridine diphosphokinase activity (EC 2.7.6.3)
Where:
  2-amino-4-hydroxy-6-hydroxymethyl-7,8-dihydropteridine diphosphate = (2-amino-4-hydroxy-7,8-dihydropteridin-6-yl)methyl trihydrogen diphosphate
  Homologues of folic acid synthesis protein (LOC_OS07G42632.1) = any of TCM_011500, TCM_011497
Leads to: step 3

Step 3: Dihydropteroate synthase
Inputs: ABENZ + 2-amino-4-hydroxy-6-hydroxymethyl-7,8-dihydropteridine diphosphate
Outputs: 7,8-dihydropteroate + PPi
Compartment: cytosol
Enzyme or catalyst: dihydropteroate synthase, dihydropteroate synthase activity (EC 2.5.1.15)
Where:
  ABENZ = 4-aminobenzoic acid
  7,8-dihydropteroate = 7,8-dihydropteroic acid
  dihydropteroate synthase = any of Homologues of folic acid synthesis protein (LOC_OS07G42632.1), TCM_009148

Step 4: dihydrofolate reductase
Inputs: DHF + NADPH + H+
Outputs: NADP+ + THF
Compartment: cytosol
Enzyme or catalyst: TCM_034096, dihydrofolate reductase activity (EC 1.5.1.3)
Where:
  DHF = dihydrofolate(2-)
  THF = (6S)-5,6,7,8-tetrahydrofolate(2-)
Leads on, in another pathway, to: folylpolyglutamate synthetase (in Folate polyglutamylation I); tetrahydrofolate synthase (in Tetrahydrofolate biosynthesis II); Glycine hydroxymethyltransferase (in Glycine biosynthesis I); Glycine hydroxymethyltransferase II (in Folate polyglutamylation I)

Step 5: phosphoribosylglycinamide formyltransferase
Inputs: 10-formyl-THF + PRGA
Outputs: N-Formyl-GAR + THF
Compartment: cytosol
Enzyme or catalyst: TCM_030344, phosphoribosylglycinamide formyltransferase activity (EC 2.1.2.2)
Where:
  10-formyl-THF = 10-formyltetrahydrofolate(2-)
  PRGA = N(1)-(5-phospho-beta-D-ribosyl)glycinamide(1-)
  N-Formyl-GAR = N(2)-formyl-N(1)-(5-phospho-beta-D-ribosyl)glycinamide(2-)

Members (6): TCM_009148, TCM_011497, TCM_011500, TCM_023087, TCM_030344, TCM_034096